DTTP biosynthesis in Bifiguratus adelaidae

Class: Pyrimidine metabolism. Proteins placed by automatic annotation (unreviewed entries).

Member: thymidylate synthase (EC 2.1.1.45). Genes: BZG36_00864 (A0A261Y5L2)
  dUMP + (6R)-5,10-methylene-5,6,7,8-tetrahydrofolate = 7,8-dihydrofolate + dTMP [RHEA:12104]
